Bostr.0124s0081 targets
Boechera stricta, PlantRegMap

Method: promoter scan with the factor's binding motif, no further support

Genes with the motif in their promoter (185):
Bostr.25993s0278, Bostr.7128s0634, Bostr.20129s0143, Bostr.13129s0122, Bostr.10273s0124, Bostr.20129s0131, Bostr.22252s0183, Bostr.13671s0136, Bostr.12659s0360, Bostr.15697s0187, Bostr.7903s0093, Bostr.10273s0333, Bostr.11793s0046, Bostr.13158s0205, Bostr.26959s0429, Bostr.12722s0001, Bostr.26527s0060, Bostr.17463s0002, Bostr.28830s0002, Bostr.20129s0183, Bostr.18351s0068, Bostr.25219s0531, Bostr.7867s0976, Bostr.7867s0938, Bostr.3979s0001,
Bostr.20129s0468, Bostr.3288s0150, Bostr.7128s0635, Bostr.3877s0033, Bostr.26527s0100, Bostr.7867s0426, Bostr.15774s0103, Bostr.12659s0424, Bostr.15774s0139, Bostr.18351s0103, Bostr.15697s0425, Bostr.20129s0226, Bostr.26326s0170, Bostr.10273s0372, Bostr.2128s0062, Bostr.3640s0017, Bostr.20129s0193, Bostr.15697s0186, Bostr.9345s0017, Bostr.19424s0066, Bostr.6864s0242, Bostr.29827s0091, Bostr.30275s0217, Bostr.20129s0371, Bostr.26527s0362,
Bostr.0556s0141, Bostr.25463s0360, Bostr.11352s0002, Bostr.17783s0002, Bostr.25494s0044, Bostr.7867s1591, Bostr.12302s0060, Bostr.2385s0002, Bostr.12659s0092, Bostr.21132s0012, Bostr.20129s0227, Bostr.26833s0336, Bostr.10689s0093, Bostr.30275s0133, Bostr.15697s0010, Bostr.27895s0131, Bostr.17783s0001, Bostr.10040s0314, Bostr.14881s0005, Bostr.7867s0406, Bostr.13158s0333, Bostr.10273s0331, Bostr.2199s0040, Bostr.13158s0344, Bostr.22252s0040,
Bostr.19046s0009, Bostr.26527s0059, Bostr.0568s0102, Bostr.5224s0009, Bostr.25993s0536, Bostr.26833s0975, Bostr.12659s0086, Bostr.16335s0069, Bostr.1460s0034, Bostr.0597s0022, Bostr.22157s0005, Bostr.25993s0038, Bostr.15774s0028, Bostr.13129s0502, Bostr.25219s0303, Bostr.26833s0139, Bostr.10273s0289, Bostr.20903s0027, Bostr.20129s0031, Bostr.26833s0725, Bostr.6864s0002, Bostr.28625s0323, Bostr.25463s0120, Bostr.22252s0213, Bostr.30275s0028,
Bostr.15774s0267, Bostr.7867s1575, Bostr.0597s0167, Bostr.23794s0117, Bostr.29223s0104, Bostr.24399s0068, Bostr.26527s0348, Bostr.6864s0127, Bostr.7867s1442, Bostr.3359s0175, Bostr.0556s0385, Bostr.26675s0176, Bostr.29505s0016, Bostr.20129s0224, Bostr.0556s0645, Bostr.10089s0029, Bostr.7867s0975, Bostr.10199s0028, Bostr.5342s0003, Bostr.15697s0121, Bostr.13671s0255, Bostr.13129s0259, Bostr.29505s0011, Bostr.23794s0834, Bostr.17584s0008,
Bostr.0568s0435, Bostr.10689s0085, Bostr.25463s0025, Bostr.7903s0043, Bostr.13671s0077, Bostr.30275s0492, Bostr.25219s0407, Bostr.13158s0286, Bostr.28625s0038, Bostr.23794s0732, Bostr.13175s0025, Bostr.26833s0727, Bostr.8169s0014, Bostr.10273s0125, Bostr.26959s0118, Bostr.2983s0068, Bostr.27991s0036, Bostr.19424s0976, Bostr.8819s0175, Bostr.7128s0694, Bostr.19424s0520, Bostr.26527s0440, Bostr.25219s0495, Bostr.18351s0029, Bostr.10199s0060,
Bostr.1774s0005, Bostr.17584s0014, Bostr.11568s0052, Bostr.19424s0111, Bostr.30275s0104, Bostr.13671s0130, Bostr.22929s0001, Bostr.28625s0106, Bostr.26675s0423, Bostr.1166s0001, Bostr.7867s1134, Bostr.22252s0041, Bostr.22252s0106, Bostr.10689s0057, Bostr.4824s0076, Bostr.0556s0479, Bostr.25993s0273, Bostr.22252s0115, Bostr.13129s0285, Bostr.19424s0748, Bostr.29827s0215, Bostr.7200s0044, Bostr.19424s1014, Bostr.20903s0112, Bostr.4825s0017,
Bostr.0556s0760, Bostr.12659s0089, Bostr.3751s0044, Bostr.26959s0242, Bostr.12659s0292, Bostr.3359s0176, Bostr.23146s0001, Bostr.18351s0334, Bostr.25463s0007, Bostr.9638s0123
